A KEGG organism pathway
Organism: Paraburkholderia tropica (Prokaryotes > Bacteria > Betaproteobacteria > Paraburkholderia)
Derived from the reference map by orthology, which does not show that the pathway is active here.
Only part of this genome's gene assignments is listed here.

Genes
* G5S35_10265: dihydrofolate reductase [K00287; EC 1.5.1.3]
* metH (G5S35_00855): methionine synthase [K00548; EC 2.1.1.13]
* G5S35_00860: 5-methyltetrahydrofolate--homocysteine methyltransferase [K00548; EC 2.1.1.13]
* G5S35_10215: thymidylate synthase [K00560; EC 2.1.1.45]
* G5S35_11530: glycine hydroxymethyltransferase [K00600; EC 2.1.2.1]
* G5S35_22665: glycine hydroxymethyltransferase [K00600; EC 2.1.2.1]
* G5S35_28875: glycine hydroxymethyltransferase [K00600; EC 2.1.2.1]
* G5S35_13755: 5-formyltetrahydrofolate cyclo-ligase [K01934; EC 6.3.3.2]

This pathway is Folate transport and metabolism - Paraburkholderia tropica.
KEGG pathway ptro04981
Class: Organismal Systems > Digestive system
